Protein glycosylation in Setaria viridis

Class: Protein modification. Proteins placed by automatic annotation (unreviewed entries).

Member: alpha-1,3-mannosyl-glycoprotein 2-beta-N-acetylglucosaminyltransferase (EC 2.4.1.101). Genes: SEVIR_4G282100v2 (A0A4U6V6Y3)
  N(4)-(alpha-D-Man-(1->3)-[alpha-D-Man-(1->3)-[alpha-D-Man-(1->6)]-alpha-D-Man-(1->6)]-beta-D-Man-(1->4)-beta-D-GlcNAc-(1->4)-beta-D-GlcNAc)-L-asparaginyl-[protein] (N-glucan mannose isomer 5A1,2) + UDP-N-acetyl-alpha-D-glucosamine = N(4)-{beta-D-GlcNAc-(1->2)-alpha-D-Man-(1->3)-[alpha-D-Man-(1->3)-[alpha-D-Man-(1->6)]-alpha-D-Man-(1->6)]-beta-D-Man-(1->4)-beta-D-GlcNAc-(1->4)-beta-D-GlcNAc}-L-asparaginyl-[protein] + UDP + H(+) [RHEA:11456]
Member: alpha-1,6-mannosyl-glycoprotein 2-beta-N-acetylglucosaminyltransferase (EC 2.4.1.143). Genes: SEVIR_1G359300v2 (A0A4U6WGT4)
  an N(4)-{beta-D-GlcNAc-(1->2)-alpha-D-Man-(1->3)-[alpha-D-Man-(1->6)]-beta-D-Man-(1->4)-beta-D-GlcNAc-(1->4)-beta-D-GlcNAc}-L-asparaginyl-[protein] + UDP-N-acetyl-alpha-D-glucosamine = N(4)-{beta-D-GlcNAc-(1->2)-alpha-D-Man-(1->3)-[beta-D-GlcNAc-(1->2)-alpha-D-Man-(1->6)]-beta-D-Man-(1->4)-beta-D-GlcNAc-(1->4)-beta-D-GlcNAc}-L-asparaginyl-[protein] + UDP + H(+) [RHEA:12941]
Member: UDP-N-acetylglucosamine--dolichyl-phosphate N-acetylglucosaminephosphotransferase (EC 2.7.8.15). Genes: SEVIR_2G432800v2 (A0A4V6DC45)
  a di-trans,poly-cis-dolichyl phosphate + UDP-N-acetyl-alpha-D-glucosamine = an N-acetyl-alpha-D-glucosaminyl-diphospho-di-trans,poly-cis-dolichol + UMP [RHEA:13289]
Member: dolichyl-phosphate beta-D-mannosyltransferase (EC 2.4.1.83). Genes: SEVIR_9G017800v2 (A0A4U6T0Q0), SEVIR_9G028800v2 (A0A4U6T133)
  a di-trans,poly-cis-dolichyl phosphate + GDP-alpha-D-mannose = a di-trans,poly-cis-dolichyl beta-D-mannosyl phosphate + GDP [RHEA:21184]
Member: dolichyl-diphosphooligosaccharide--protein glycotransferase (EC 2.4.99.18). Genes: SEVIR_5G318300v2 (A0A4U6UZH2), SEVIR_3G018500v2 (A0A4U6V4C2), SEVIR_3G179400v2 (A0A4U6VDD5)
  a di-trans,poly-cis-dolichyl diphosphooligosaccharide + L-asparaginyl-[protein] = N(4)-(oligosaccharide-(1->4)-N-acetyl-beta-D-glucosaminyl-(1->4)-N-acetyl-beta-D-glucosaminyl)-L-asparaginyl-[protein] + a di-trans,poly-cis-dolichyl diphosphate + H(+) [RHEA:22980]
Member: GDP-Man:Man1GlcNAc2-PP-dolichol alpha-1,3-mannosyltransferase (EC 2.4.1.132); GDP-Man:Man2GlcNAc2-PP-dolichol alpha-1,6-mannosyltransferase (EC 2.4.1.257). Genes: SEVIR_7G229000v2 (A0A4U6TU28), SEVIR_6G056401v2 (A0A4U6U457)
  a beta-D-Man-(1->4)-beta-D-GlcNAc-(1->4)-alpha-D-GlcNAc-diphospho-di-trans,poly-cis-dolichol + GDP-alpha-D-mannose = an alpha-D-Man-(1->3)-beta-D-Man-(1->4)-beta-D-GlcNAc-(1->4)-alpha-D-GlcNAc-diphospho-di-trans,poly-cis-dolichol + GDP + H(+) [RHEA:29515]
  an alpha-D-Man-(1->3)-beta-D-Man-(1->4)-beta-D-GlcNAc-(1->4)-alpha-D-GlcNAc-diphospho-di-trans,poly-cis-dolichol + GDP-alpha-D-mannose = an alpha-D-Man-(1->3)-[alpha-D-Man-(1->6)]-beta-D-Man-(1->4)-beta-D-GlcNAc-(1->4)-alpha-D-GlcNAc-diphospho-di-trans,poly-cis-dolichol + GDP + H(+) [RHEA:29519]
Member: GDP-Man:Man2GlcNAc2-PP-dolichol alpha-1,6-mannosyltransferase (EC 2.4.1.257); GDP-Man:Man1GlcNAc2-PP-dolichol alpha-1,3-mannosyltransferase (EC 2.4.1.132). Genes: SEVIR_1G365800v2 (A0A4U6WKU5)
  an alpha-D-Man-(1->3)-beta-D-Man-(1->4)-beta-D-GlcNAc-(1->4)-alpha-D-GlcNAc-diphospho-di-trans,poly-cis-dolichol + GDP-alpha-D-mannose = an alpha-D-Man-(1->3)-[alpha-D-Man-(1->6)]-beta-D-Man-(1->4)-beta-D-GlcNAc-(1->4)-alpha-D-GlcNAc-diphospho-di-trans,poly-cis-dolichol + GDP + H(+) [RHEA:29519]
  a beta-D-Man-(1->4)-beta-D-GlcNAc-(1->4)-alpha-D-GlcNAc-diphospho-di-trans,poly-cis-dolichol + GDP-alpha-D-mannose = an alpha-D-Man-(1->3)-beta-D-Man-(1->4)-beta-D-GlcNAc-(1->4)-alpha-D-GlcNAc-diphospho-di-trans,poly-cis-dolichol + GDP + H(+) [RHEA:29515]
Member: GDP-Man:Man3GlcNAc2-PP-dolichol alpha-1,2-mannosyltransferase (EC 2.4.1.131). Genes: SEVIR_3G386200v2 (A0A4U6VKI1)
  an alpha-D-Man-(1->3)-[alpha-D-Man-(1->6)]-beta-D-Man-(1->4)-beta-D-GlcNAc-(1->4)-alpha-D-GlcNAc-diphospho-di-trans,poly-cis-dolichol + 2 GDP-alpha-D-mannose = an alpha-D-Man-(1->2)-alpha-D-Man-(1->2)-alpha-D-Man-(1->3)-[alpha-D-Man-(1->6)]-beta-D-Man-(1->4)-beta-D-GlcNAc-(1->4)-alpha-D-GlcNAc-diphospho-di-trans,poly-cis-dolichol + 2 GDP + 2 H(+) [RHEA:29523]
Member: dolichyl-P-Man:Man7GlcNAc2-PP-dolichol alpha-1,6-mannosyltransferase (EC 2.4.1.260). Genes: SEVIR_7G197200v2 (A0A4U6TVT2)
  an alpha-D-Man-(1->2)-alpha-D-Man-(1->2)-alpha-D-Man-(1->3)-[alpha-D-Man-(1->2)-alpha-D-Man-(1->3)-alpha-D-Man-(1->6)]-beta-D-Man-(1->4)-beta-D-GlcNAc-(1->4)-alpha-D-GlcNAc-diphospho-di-trans,poly-cis-dolichol + a di-trans,poly-cis-dolichyl beta-D-mannosyl phosphate = an alpha-D-Man-(1->2)-alpha-D-Man-(1->2)-alpha-D-Man-(1->3)-[alpha-D-Man-(1->2)-alpha-D-Man-(1->3)-[alpha-D-Man-(1->6)]-alpha-D-Man-(1->6)]-beta-D-Man-(1->4)-beta-D-GlcNAc-(1->4)-alpha-D-GlcNAc-diphospho-di-trans,poly-cis-dolichol + a di-trans,poly-cis-dolichyl phosphate + H(+) [RHEA:29535]
Member: ditrans,polycis-polyprenyl diphosphate synthase [(2E,6E)-farnesyl diphosphate specific] (EC 2.5.1.87). Genes: SEVIR_9G289701v2 (A0A4U6T1E9), SEVIR_9G509300v2 (A0A4U6T769), SEVIR_7G240400v2 (A0A4U6TU47)
  n isopentenyl diphosphate + (2E,6E)-farnesyl diphosphate = a di-trans,poly-cis-polyprenyl diphosphate + n diphosphate [RHEA:53008]
Member: polyprenal reductase (EC 1.3.1.94). Genes: SEVIR_7G219400v2 (A0A4U6TSW3), SEVIR_7G219300v2 (A0A4U6TWP0)
  a di-trans,poly-cis-dolichal + NADP(+) = a di-trans,poly-cis-polyprenal + NADPH + H(+) [RHEA:80727]
Other members. Genes: SEVIR_9G047800v2 (A0A4U6SQR2), SEVIR_9G071300v2 (A0A4U6SS62), SEVIR_9G048100v2 (A0A4U6SS96), SEVIR_9G130800v2 (A0A4U6ST79), SEVIR_9G181000v2 (A0A4U6SW81), SEVIR_9G559500v2 (A0A4U6TCE0), SEVIR_9G420500v2 (A0A4U6TGC5), SEVIR_8G113400v2 (A0A4U6TSD3), SEVIR_6G084900v2 (A0A4U6U1E1), SEVIR_6G096800v2 (A0A4U6U3D4), SEVIR_6G187300v2 (A0A4U6U528), SEVIR_6G254300v2 (A0A4U6U7Q5), SEVIR_7G299000v2 (A0A4U6UAM8), SEVIR_5G145600v2 (A0A4U6UGQ7), SEVIR_5G155600v2 (A0A4U6UHS1), SEVIR_4G052900v2 (A0A4U6UTL1), SEVIR_4G008700v2 (A0A4U6UU38), SEVIR_4G098600v2 (A0A4U6UXH2), SEVIR_4G065900v2 (A0A4U6V0H7), SEVIR_5G405900v2 (A0A4U6V2S7), SEVIR_4G274200v2 (A0A4U6V4R6), SEVIR_4G040500v2 (A0A4U6V786), SEVIR_3G162432v2 (A0A4U6V9U2), SEVIR_3G162300v2 (A0A4U6V9Y0), SEVIR_3G158600v2 (A0A4U6VBK0), SEVIR_3G239500v2 (A0A4U6VFI3), SEVIR_3G412200v2 (A0A4U6VJ57), SEVIR_3G115600v2 (A0A4U6VLZ1), SEVIR_2G075200v2 (A0A4U6VMM3), SEVIR_2G084600v2 (A0A4U6VN13), SEVIR_2G223000v2 (A0A4U6VTV1), SEVIR_2G236500v2 (A0A4U6VU39), SEVIR_2G223100v2 (A0A4U6VYX2), SEVIR_2G423600v2 (A0A4U6W3D2), SEVIR_1G048001v2 (A0A4U6W6K9), SEVIR_1G205800v2 (A0A4U6WAV7), SEVIR_1G282700v2 (A0A4U6WEE8), SEVIR_1G350700v2 (A0A4U6WGH4), SEVIR_1G351000v2 (A0A4U6WS45), SEVIR_6G073800v2 (A0A4V6D553), SEVIR_5G429300v2 (A0A4V6D7M9), SEVIR_2G074800v2 (A0A4V6DAT7), SEVIR_1G076300v2 (A0A4V6DCL1), SEVIR_1G211300v2 (A0A4V6DD18), SEVIR_9G223900v2 (A0A4V6Y7Q6)
